Trehalose biosynthesis in Streptomyces uncialis

Class: Glycan biosynthesis. Proteins placed by automatic annotation (unreviewed entries).

Member: trehalose-phosphatase (EC 3.1.3.12). Genes: AB852_03485 (A0A1Q4VDB8)
  alpha,alpha-trehalose 6-phosphate + H2O = alpha,alpha-trehalose + phosphate [RHEA:23420]
Other members. Genes: AB852_18230 (A0A1Q4V6F0)
